Mycolic acid biosynthesis - Hydrocurvibacter mobilis
KEGG pathway hmz00074
Organism: Hydrocurvibacter mobilis (Prokaryotes > Bacteria > Campylobacterota > Hydrocurvibacte)
Projected from a reference pathway through KEGG orthologs, so not all of it need apply to this organism.
Only part of this genome's gene assignments is listed here.
Class: Metabolism > Lipid metabolism

## Reactions
  Apo-[acyl-carrier protein] => Acyl-carrier protein. CoA + Apo-[acyl-carrier protein] <=> Adenosine 3',5'-bisphosphate + Acyl-carrier protein (R01625, EC 2.7.8.7). Catalysed by holo-[acyl-carrier protein] synthase: acpS (WCX87_07000).
